Anaplerotic Reactions in Ruminococcaceae bacterium KHP2
Subsystem of EMBL GEMs Ruminococcaceae bacterium KHP2, a genome-scale metabolic model of Ruminococcaceae bacterium KHP2. It holds 5 reactions and 5 genes.
The model file names no subsystems; reactions are grouped by the subsystem or pathway that their identifiers have in BiGG, VMH, KEGG or MetaCyc, so a group may be only a fragment of its pathway.

reaction | equation | compartment | EC | gene rule | PMID
ME1: Malic enzyme (NAD) | L-Malate + NAD+ => CO2 + NADH + Pyruvate | cytosol | 1.1.1.39 | WP_028512690.1 | -
ME2: Malic enzyme (NADP) | L-Malate + NADP+ => CO2 + NADPH + Pyruvate | cytosol | 1.1.1.40 | WP_028512690.1 | -
PPA: Inorganic diphosphatase | H2O + Diphosphate => H+ + 2 Phosphate | cytosol | 3.6.1.1 | WP_028512378.1 or WP_084329481.1 or WP_084330077.1 | -
PPA2: Inorganic triphosphatase | H2O + Inorganic triphosphate => H+ + Phosphate + Diphosphate | cytosol | 3.6.1.25 | WP_028512378.1 or WP_084330077.1 | -
PPCK: Phosphoenolpyruvate carboxykinase | ATP + Oxaloacetate => ADP + CO2 + Phosphoenolpyruvate | cytosol | 4.1.1.49 | WP_084328751.1 | -